Pathway: Citrate cycle (TCA cycle) - Mycolicibacterium rufum
KEGG pathway mrf00020
Organism: Mycolicibacterium rufum (Prokaryotes > Bacteria > Actinomycetota > Mycolicibacterium)
The steps and any description are KEGG's general ones. This genome's genes are matched to them by orthology.
Class: Metabolism > Carbohydrate metabolism

The citrate cycle (TCA cycle, Krebs cycle) is an important aerobic pathway for the final steps of the oxidation of carbohydrates and fatty acids. The cycle starts with acetyl-CoA, the activated form of acetate, derived from glycolysis and pyruvate oxidation for carbohydrates and from beta oxidation of fatty acids. The two-carbon acetyl group in acetyl-CoA is transferred to the four-carbon compound of oxaloacetate to form the six-carbon compound of citrate. In a series of reactions two carbons in citrate are oxidized to CO2 and the reaction pathway supplies NADH for use in the oxidative phosphorylation and other metabolic processes. The pathway also supplies important precursor metabolites including 2-oxoglutarate. At the end of the cycle the remaining four-carbon part is transformed back to oxaloacetate. According to the genome sequence data, many organisms seem to lack genes for the full cycle, but contain genes for specific segments.

## Citrate cycle (TCA cycle, Krebs cycle) (module M00009, complete in this genome)
(1) Acetyl-CoA + Oxaloacetate <=> Citrate. Citrate + CoA <=> Acetyl-CoA + H2O + Oxaloacetate (R00351, EC 2.3.3.1). Catalysed by citrate synthase: MJO55_22825, MJO55_22845.
(2) Citrate <=> Isocitrate. Citrate <=> cis-Aconitate + H2O (R01325, EC 4.2.1.3). Catalysed by aconitate hydratase: MJO55_12440. Then: Isocitrate <=> cis-Aconitate + H2O (R01900, EC 4.2.1.3). Catalysed by aconitate hydratase: MJO55_12440. Alternatively: Citrate <=> Isocitrate (R01324, EC 4.2.1.3). Catalysed by aconitate hydratase: MJO55_12440.
(3) Isocitrate => 2-Oxoglutarate. Isocitrate + NADP+ <=> Oxalosuccinate + NADPH + H+ (R01899, EC 1.1.1.42). Catalysed by isocitrate dehydrogenase: MJO55_13585. Then: Oxalosuccinate <=> 2-Oxoglutarate + CO2 (R00268, EC 1.1.1.42). Catalysed by isocitrate dehydrogenase: MJO55_13585. Alternatively: Isocitrate + NADP+ <=> 2-Oxoglutarate + CO2 + NADPH + H+ (R00267, EC 1.1.1.42). Catalysed by isocitrate dehydrogenase: MJO55_13585.
(4) 2-Oxoglutarate + Enzyme N6-(lipoyl)lysine => [Dihydrolipoyllysine-residue succinyltransferase] S-succinyldihydrolipoyllysine. 2-Oxoglutarate + Thiamin diphosphate <=> 3-Carboxy-1-hydroxypropyl-ThPP + CO2 (R00621, EC 1.2.4.2). Catalysed by multifunctional 2-oxoglutarate metabolism enzyme: MJO55_20145. Then: 3-Carboxy-1-hydroxypropyl-ThPP + Enzyme N6-(lipoyl)lysine <=> [Dihydrolipoyllysine-residue succinyltransferase] S-succinyldihydrolipoyllysine + Thiamin diphosphate (R03316, EC 1.2.4.2). Catalysed by multifunctional 2-oxoglutarate metabolism enzyme: MJO55_20145. Alternatively: 2-Oxoglutarate + Enzyme N6-(lipoyl)lysine <=> [Dihydrolipoyllysine-residue succinyltransferase] S-succinyldihydrolipoyllysine + CO2 (R01700, EC 1.2.4.2). Catalysed by multifunctional 2-oxoglutarate metabolism enzyme: MJO55_20145.
(5) [Dihydrolipoyllysine-residue succinyltransferase] S-succinyldihydrolipoyllysine <=> Succinyl-CoA + Enzyme N6-(dihydrolipoyl)lysine. Succinyl-CoA + Enzyme N6-(dihydrolipoyl)lysine <=> CoA + [Dihydrolipoyllysine-residue succinyltransferase] S-succinyldihydrolipoyllysine (R02570, EC 2.3.1.61). Catalysed by multifunctional 2-oxoglutarate metabolism enzyme: MJO55_20145.
(6) Enzyme N6-(dihydrolipoyl)lysine <=> Enzyme N6-(lipoyl)lysine. Enzyme N6-(dihydrolipoyl)lysine + NAD+ <=> Enzyme N6-(lipoyl)lysine + NADH + H+ (R07618, EC 1.8.1.4). Catalysed by dihydrolipoyl dehydrogenase: lpdA (MJO55_03160).
  Alternative to steps 4-5: 2-Oxoglutarate <=> Succinyl-CoA. 2 Reduced ferredoxin + Succinyl-CoA + CO2 + 2 H+ <=> 2 Oxidized ferredoxin + 2-Oxoglutarate + CoA (R01197, EC 1.2.7.11, 1.2.7.3). Catalysed by 2-oxoglutarate/2-oxoacid ferredoxin oxidoreductase subunit alpha: MJO55_18040; 2-oxoglutarate/2-oxoacid ferredoxin oxidoreductase subunit beta: MJO55_18035.
(7) Succinyl-CoA <=> Succinate. ATP + Succinate + CoA <=> ADP + Orthophosphate + Succinyl-CoA (R00405, EC 6.2.1.5). Catalysed by succinyl-CoA synthetase alpha subunit: sucD (MJO55_22220); succinyl-CoA synthetase beta subunit: sucC (MJO55_22225).
(8) Succinate <=> Fumarate. Quinone + Succinate <=> Hydroquinone + Fumarate (R02164, EC 1.3.5.1). Catalysed by succinate dehydrogenase flavoprotein subunit: MJO55_01330, sdhA (MJO55_06625); succinate dehydrogenase iron-sulfur subunit: MJO55_01325, MJO55_06620; succinate dehydrogenase cytochrome b subunit: sdhC (MJO55_06635); succinate dehydrogenase membrane anchor subunit: MJO55_06630.
(9) Fumarate <=> (S)-Malate. (S)-Malate <=> Fumarate + H2O (R01082, EC 4.2.1.2). Catalysed by fumarate hydratase, class II: MJO55_21035.
(10) (S)-Malate => Oxaloacetate. (S)-Malate + NAD+ <=> Oxaloacetate + NADH + H+ (R00342, EC 1.1.1.37). Catalysed by malate dehydrogenase: MJO55_14250. Alternatively: (S)-Malate + Quinone <=> Oxaloacetate + Hydroquinone (R00361, EC 1.1.5.4). Catalysed by malate dehydrogenase (quinone): mqo (MJO55_10350).

## Pyruvate oxidation, pyruvate => acetyl-CoA (module M00307, complete in this genome)
(1) Pyruvate + Thiamin diphosphate => 2-(alpha-Hydroxyethyl)thiamine diphosphate. Pyruvate + Thiamin diphosphate <=> 2-(alpha-Hydroxyethyl)thiamine diphosphate + CO2 (R00014, EC 1.2.4.1). Catalysed by pyruvate dehydrogenase E1 component subunit alpha: pdhA (MJO55_05685); pyruvate dehydrogenase E1 component subunit beta: MJO55_05690; pyruvate dehydrogenase E1 component: aceE (MJO55_16880).
(2) 2-(alpha-Hydroxyethyl)thiamine diphosphate + Enzyme N6-(lipoyl)lysine <=> [Dihydrolipoyllysine-residue acetyltransferase] S-acetyldihydrolipoyllysine + Thiamin diphosphate (R03270, EC 1.2.4.1). Catalysed by pyruvate dehydrogenase E1 component subunit alpha: pdhA; pyruvate dehydrogenase E1 component subunit beta: MJO55_05690; pyruvate dehydrogenase E1 component: aceE.
(3) [Dihydrolipoyllysine-residue acetyltransferase] S-acetyldihydrolipoyllysine <=> Acetyl-CoA + Enzyme N6-(dihydrolipoyl)lysine. Acetyl-CoA + Enzyme N6-(dihydrolipoyl)lysine <=> CoA + [Dihydrolipoyllysine-residue acetyltransferase] S-acetyldihydrolipoyllysine (R02569, EC 2.3.1.12). Catalysed by pyruvate dehydrogenase E2 component (dihydrolipoyllysine-residue acetyltransferase): MJO55_05695, sucB (MJO55_16660).
  Alternative to steps 1-3: Pyruvate => Acetyl-CoA. Pyruvate + CoA + NAD+ <=> Acetyl-CoA + CO2 + NADH + H+ (R00209, EC 1.2.1.104). Catalysed by pyruvate dehydrogenase E1 component subunit alpha: pdhA; pyruvate dehydrogenase E1 component subunit beta: MJO55_05690; pyruvate dehydrogenase E1 component: aceE; dihydrolipoyl dehydrogenase: lpdA; pyruvate dehydrogenase E2 component (dihydrolipoyllysine-residue acetyltransferase): MJO55_05695, sucB. Alternatively: 2 Reduced ferredoxin + Acetyl-CoA + CO2 + 2 H+ <=> 2 Oxidized ferredoxin + Pyruvate + CoA (R01196, EC 1.2.7.11). Catalysed by 2-oxoglutarate/2-oxoacid ferredoxin oxidoreductase subunit alpha: MJO55_18040; 2-oxoglutarate/2-oxoacid ferredoxin oxidoreductase subunit beta: MJO55_18035.
(4) Enzyme N6-(dihydrolipoyl)lysine <=> Enzyme N6-(lipoyl)lysine. Reaction R07618 (lpdA), as in step 6 of module M00009.

## Further reactions
  Oxaloacetate => Phosphoenolpyruvate. GTP + Oxaloacetate <=> GDP + Phosphoenolpyruvate + CO2 (R00431, EC 4.1.1.32). Catalysed by phosphoenolpyruvate carboxykinase (GTP): MJO55_01040.
  Oxaloacetate => Phosphoenolpyruvate. ITP + Oxaloacetate <=> IDP + Phosphoenolpyruvate + CO2 (R00726, EC 4.1.1.32). Catalysed by phosphoenolpyruvate carboxykinase (GTP): MJO55_01040.
  Pyruvate => Oxaloacetate. ATP + Pyruvate + HCO3- <=> ADP + Orthophosphate + Oxaloacetate (R00344, EC 6.4.1.1). Catalysed by pyruvate carboxylase: MJO55_09750.

## Compounds on the reference map, across all species
Pyruvate; Acetyl-CoA; 2-Oxoglutarate; Oxaloacetate; Succinate; Thiamin diphosphate; Phosphoenolpyruvate; Succinyl-CoA; Fumarate; (S)-Malate; Citrate; Isocitrate; cis-Aconitate; 2-(alpha-Hydroxyethyl)thiamine diphosphate; Oxalosuccinate; 3-Carboxy-1-hydroxypropyl-ThPP; Enzyme N6-(lipoyl)lysine; Enzyme N6-(dihydrolipoyl)lysine; [Dihydrolipoyllysine-residue succinyltransferase] S-succinyldihydrolipoyllysine; [Dihydrolipoyllysine-residue acetyltransferase] S-acetyldihydrolipoyllysine

## Modules complete in this genome
  Citrate cycle, first carbon oxidation, oxaloacetate => 2-oxoglutarate (M00010)
  Citrate cycle, second carbon oxidation, 2-oxoglutarate => oxaloacetate (M00011)
  Gluconeogenesis, oxaloacetate => fructose-6P (M00003)
  Citrate cycle (TCA cycle, Krebs cycle) (M00009)
  Pyruvate oxidation, pyruvate => acetyl-CoA (M00307)

## Related pathways
  Glycolysis / Gluconeogenesis; Ascorbate and aldarate metabolism; Fatty acid biosynthesis; Fatty acid degradation; Oxidative phosphorylation; Arginine biosynthesis; Alanine, aspartate and glutamate metabolism; Valine, leucine and isoleucine degradation; Tyrosine metabolism; D-Amino acid metabolism; Glyoxylate and dicarboxylate metabolism
